Heme synthesis in Lactobacillus casei ERR2221325
Subsystem of AGORA2 Lactobacillus casei ERR2221325, a genome-scale metabolic model of Lactobacillus casei ERR2221325, version 2.01. It holds 6 reactions and 1 gene.
Reactions are grouped by the subsystem they have in other AGORA2 strains.

1. Ferrochelatase, Cytosol
   Fe2+ + Protoporphyrin -> 2 proton + Protoheme  (cytoplasm)
   Genes: ERR2221325.contigs.RAST.CDS.309
   MetaNetX MNXR70157

2. glutamate-1-semialdehyde aminotransferase, EC 5.4.3.8
   L-Glutamate 1-semialdehyde <-> 5-Amino-4-oxopentanoate  (cytoplasm)
   MetaNetX MNXR2422

3. Porphobilinogen Synthase, EC 4.2.1.24
   2 5-Amino-4-oxopentanoate -> 2 Water + proton + Porphobilinogen  (cytoplasm)
   Rhea 24067; KEGG R00036; MetaNetX MNXR103095

4. Hydroxymethylbilane Synthase, EC 2.5.1.61, 4.3.1.8
   Water + 4 Porphobilinogen -> Hydroxymethylbilane + 4 Ammonium  (cytoplasm)
   Rhea 13188; KEGG R00084; MetaNetX MNXR100658

5. Uroporphyrinogen-Iii Synthase, EC 4.2.1.75
   Hydroxymethylbilane -> Water + Uroporphyrinogen III  (cytoplasm)
   KEGG R03165; MetaNetX MNXR105139

6. Uroporphyrinogen Decarboxylase (Uroporphyrinogen Iii), EC 4.1.1.37
   4 proton + Uroporphyrinogen III -> 4 Carbon dioxide + Coproporphyrinogen III  (cytoplasm)
   KEGG R03197; MetaNetX MNXR105140